Synthesis of GDP-mannose

Organism: Plasmodium falciparum
Source: Reactome R-PFA-446205; GO: GDP-mannose biosynthetic process (GO:0009298)

Inferred computationally, by protein orthology, from the curated human pathway; names of forms and residue numbers follow that pathway's proteins.

Part of: Synthesis of substrates in N-glycan biosythesis

Steps in order:

Reaction 1: MPI isomerises Fru6P to Man6P
Reaction: Fru(6)P -> Man6P
Location: cytosol
Catalyst: MPI (PF3D7_0801800), mannose-6-phosphate isomerase activity (EC 5.3.1.8)
Where:
  Fru(6)P = beta-D-fructofuranose 6-phosphate(2-)
  Man6P = D-mannopyranose 6-phosphate(2-)
PMID: 8307007, 10980531
Follows, from another pathway: GPI dimer isomerizes G6P (in Glycolysis)
Leads to: step 3

Reaction 2: HK1 phosphorylates Mannose to Man6P
Reaction: ATP + Man -> H+ + Man6P + ADP
Location: cytosol
Catalyst: HK1 (PF3D7_0624000), mannokinase activity (EC 2.7.1.7)
Where:
  Man = D-mannopyranose
PMID: 14191428, 13681085
Leads to: step 3

Reaction 3: PMM1,2 isomerise Man6P to Man1P
Reaction: Man6P -> Man1P
Location: cytosol
Catalyst: PMM1,2, phosphomannomutase activity (EC 5.4.2.8)
Where:
  Man1P = alpha-D-mannose 1-phosphate(2-)
  PMM1,2 = any of PMM1 (PF3D7_1017400), PMM2 (PF3D7_1017400)
PMID: 9119384, 16540464, 9070917, 9140401

Members (3): PF3D7_0624000, PF3D7_0801800, PF3D7_1017400